Menaquinone biosynthesis in Phyllobacterium endophyticum

Class: Quinol/quinone metabolism. Proteins placed by automatic annotation (unreviewed entries).

Sub-pathway: menaquinol from 1,4-dihydroxy-2-naphthoate
Step 2 of 2: demethylmenaquinone methyltransferase (EC 2.1.1.163); 2-methoxy-6-polyprenyl-1,4-benzoquinol methylase (EC 2.1.1.201). Genes: ubiE (CU100_02760, A0A2P7AZQ4)
  a 2-demethylmenaquinol + S-adenosyl-L-methionine = a menaquinol + S-adenosyl-L-homocysteine + H(+) [RHEA:42640]
  a 2-methoxy-6-(all-trans-polyprenyl)benzene-1,4-diol + S-adenosyl-L-methionine = a 5-methoxy-2-methyl-3-(all-trans-polyprenyl)benzene-1,4-diol + S-adenosyl-L-homocysteine + H(+) [RHEA:28286]
